GDP-alpha-D-mannose biosynthesis in Delphinapterus leucas

Class: Nucleotide-sugar biosynthesis. Proteins placed by automatic annotation (unreviewed entries).

Sub-pathway: alpha-D-mannose 1-phosphate from D-fructose 6-phosphate
Step 1 of 2: mannose-6-phosphate isomerase (EC 5.3.1.8). Genes: MPI (A0A2Y9NKW5)
  D-mannose 6-phosphate = D-fructose 6-phosphate [RHEA:12356]
Step 2 of 2: phosphomannomutase (EC 5.4.2.8). Genes: PMM2 (A0A2Y9LDW7), PMM1 (A0A2Y9QAN5)
  alpha-D-mannose 1-phosphate = D-mannose 6-phosphate [RHEA:11140]

Sub-pathway: GDP-alpha-D-mannose from alpha-D-mannose 1-phosphate (GTP route)
Step 1 of 1: mannose-1-phosphate guanylyltransferase (EC 2.7.7.13). Genes: GMPPB (A0A2Y9N719)
  alpha-D-mannose 1-phosphate + GTP + H(+) = GDP-alpha-D-mannose + diphosphate [RHEA:15229]
